AGORA2 Streptococcus gordonii str Challis substr CH1: Tyrosine metabolism
Organism: Streptococcus gordonii str Challis substr CH1
4 reactions and 8 genes.

reaction | equation | compartment | EC | gene rule | PMID
34DHOXPEGOX: 3, 4-Dihydroxyphenylethyleneglycol:NAD+ Oxidoreductase | 3,4-Dihydroxymandelaldehyde + H+ + NADH ⇌ 3,4-Dihydroxyphenylethyleneglycol + NAD+ | cytosol | 1.1.1.1 | g.1638.peg.644 or g.1638.peg.911 or g.1638.peg.1865 | -
PPND: prephenate dehydrogenase | NAD+ + Prephenate → 3-(4-hydroxyphenyl)pyruvate + CO2 + NADH | cytosol | 1.3.1.12 | 467705.9.1349_15.peg | -
TYRTA: Tyrosine Transaminase | 2-Oxoglutarate + L-tyrosine ⇌ 3-(4-hydroxyphenyl)pyruvate + L-glutamate | cytosol | 2.6.1.1, 2.6.1.5, 2.6.1.57, 2.6.1.9 | 467705.9.1276_21.peg or 467705.9.1388_20.peg or 467705.9.29_18.peg | -
PPND2: PrephenateNADP+ oxidoreductase(decarboxylating) | NADP+ + Prephenate → 3-(4-hydroxyphenyl)pyruvate + CO2 + NADPH | cytosol | 1.3.1.13 | g.1638.peg.96 | -